Reactions with no subsystem in Bacillus shackletonii LMG 18435
Subsystem of EMBL GEMs Bacillus shackletonii LMG 18435, a genome-scale metabolic model of Bacillus shackletonii LMG 18435. It holds 19 reactions and 18 genes.

1. Cysteine transaminase irreversible, EC 2.6.1.3
   L-Glutamate + Mercaptopyruvate → 2-Oxoglutarate + L-Cysteine  (cytosol)

2. SCYSSL
   2 Reduced glutathione + S-Sulfo-L-cysteine ⇌ L-Cysteine + Oxidized glutathione + H+ + Sulfite  (cytosol)

3. O succinylhomoserine lyase  L cysteine
   L-Cysteine + O-Succinyl-L-homoserine → H+ + Succinate + L Cystathionine  (cytosol)
   Genes: WP_055738122.1

4. Cystathionine g lyase
   H2O + L Cystathionine → 2-Oxobutanoate + L-Cysteine + Ammonium  (cytosol)
   Genes: WP_055742251.1

5. Biomass reaction
   0.000215957 10-Formyltetrahydrofolate + 0.497466 L-Alanine + 0.000215957 S-Adenosyl-L-methionine + 0.286451 L-Arginine + 0.233442 L-Asparagine + 0.233442 L-Aspartate + 52.4155 ATP + 0.00504062 Calcium + 0.00504062 Chloride + 0.000557809 CoA + 9.68419e-05 Co2+ + 0.129292 CTP + 0.000686609 Cu2+ + 0.0886878 L-Cysteine + 0.0253397 DATP + 0.0261638 DCTP + 0.0261638 DGTP + 0.0253397 DTTP + 0.000215957 FAD + 0.00650293 Fe2+ + 0.00756142 Fe3+ + 0.254849 L-Glutamine + 0.254849 L-Glutamate + 0.59329 Glycine + 0.208303 GTP + 47.0666 H2O + 0.0917461 L-Histidine + 0.281354 L-Isoleucine + 0.189029 Potassium + 0.436303 L-Leucine + 0.332324 L-Lysine + 0.148832 L-Methionine + 0.00840103 Magnesium + 0.000215957 5,10-Methylenetetrahydrofolate + 0.000669178 Mn2+ + 9.68419e-05 Menaquinol 8 + 0.00177318 NAD+ + 0.000432883 NADP+ + 0.179414 L-Phenylalanine + 0.214074 L-Proline + 0.000215957 Pyridoxal 5'-phosphate + 0.000215957 Riboflavin + 0.208977 L-Serine + 0.004201 Sulfate + 0.000215957 5,6,7,8-Tetrahydrofolate + 0.000215957 Thiamine diphosphate + 0.245675 L-Threonine + 0.0550478 L-Tryptophan + 0.133541 L-Tyrosine + 0.0968419 Undecaprenyl-diphospho-N-acetylmuramoyl-(N-acetylglucosamine)-L-ala-D-glu-meso-2,6-diaminopimeloyl-D-ala-D-ala + 0.139553 UTP + 0.409798 L-Valine + 0.000330231 Zinc → 52.2462 ADP + 52.2462 H+ + 52.242 Phosphate + 0.749462 Diphosphate  (cytosol)

6. Cystathionine b lyase
   H2O + L Cystathionine → L-Homocysteine + Ammonium + Pyruvate  (cytosol)
   Genes: WP_055738123.1

7. Cystathionine b synthase
   L-Homocysteine + L-Serine → H2O + L Cystathionine  (cytosol)
   Genes: WP_055742252.1

8. 3 hydroxyacyl CoA dehydratase  3 hydroxydodecanoyl CoA
   (S)-3-Hydroxydodecanoyl-CoA ⇌ H2O + Trans Dodec 2 enoyl CoA  (cytosol)
   Genes: WP_055739080.1 or WP_055740841.1

9. NAD(P)H-flavin oxidoreductase, EC 1.5.1.39
   Reduced FMN + NADP+ → FMN + H+ + NADPH  (cytosol)
   Genes: WP_055737925.1 or WP_055742459.1

10. Ferredoxin : nadp reductase
   H+ + NADH + 2 NADP+ + Ferredoxin (reduced form 4:2) → NAD+ + 2 NADPH + Ferredoxin (oxidized form 4:2)  (cytosol)
   Genes: WP_055741283.1

11. Glutathione peroxidase
   Oxidized glutathione + 2 H2O ⇌ 2 Reduced glutathione + Hydrogen peroxide  (extracellular space)
   Genes: WP_055739764.1

12. 3 hydroxyacyl CoA dehydrogenase  acetoacetyl CoA
   Acetoacetyl-CoA + H+ + NADH ⇌ NAD+ + S 3 Hydroxybutyryl CoA  (cytosol)
   Genes: WP_055738897.1 or WP_055741437.1

13. 3 hydroxyacyl CoA dehydratase  3 hydroxybutanoyl CoA
   S 3 Hydroxybutyryl CoA ⇌ Crotonoyl-CoA + H2O  (cytosol)
   Genes: WP_055739080.1 or WP_055740841.1

14. IMP cyclohydrolase, EC 3.5.4.10
   5-Formamido-1-(5-phospho-D-ribosyl)imidazole-4-carboxamide → H2O + IMP  (cytosol)
   Genes: WP_055741719.1

15. 3-ketoacyl-CoA thiolase, EC 2.3.1.9
   3-Oxotetradecanoyl-CoA + CoA → Acetyl-CoA + Dodecanoyl-CoA (n-C12:0CoA)  (cytosol)

16. Methylmalonate semialdehyde dehydrogenase
   CoA + NAD+ + 2R 2 Methyl 3 oxopropanoate → CO2 + NADH + Propanoyl-CoA  (cytosol)
   Genes: WP_055738216.1

17. Nicotinate phosphoribosyltransferase
   Nicotinate D-ribonucleotide + Diphosphate ⇌ H+ + Nicotinate + 5-Phospho-alpha-D-ribose 1-diphosphate  (cytosol)
   Genes: WP_055740029.1

18. Phosphoglycerate kinase
   3-Phospho-D-glyceroyl phosphate + ADP ⇌ 3-Phospho-D-glycerate + ATP  (cytosol)
   Genes: WP_055738837.1

19. Phosphoglycerate mutase, EC 5.4.2.12
   3-Phospho-D-glycerate ⇌ D-Glycerate 2-phosphate  (cytosol)
   Genes: WP_055738839.1 or WP_055741237.1